RNA polymerase in archaeon bin1429

Genome GCA_020343435.1 (Other_Archaea); 10 of 16 orthologous groups present.

- RpoA, DNA-directed RNA polymerase, alpha subunit/40 kD subunit (COG0202): JSW08_03550 (UCD20822.1, 255 aa)
- RpoB, DNA-directed RNA polymerase, beta subunit/140 kD subunit (COG0085): JSW08_00645 (UCD21043.1, 1078 aa)
- RpoC, DNA-directed RNA polymerase, beta' subunit/160 kD subunit (COG0086): JSW08_00640 (UCD21042.1, 1172 aa)
- RpoF, DNA-directed RNA polymerase, subunit F (COG1460): JSW08_03525 (UCD20817.1, 107 aa)
- RpoZ, DNA-directed RNA polymerase, subunit K/omega (COG1758): JSW08_02575 (UCD20636.1, 106 aa)
- RPB5, DNA-directed RNA polymerase, subunit H, RpoH/RPB5 (COG2012): JSW08_00650 (UCD21044.1, 68 aa)
- RPB7, DNA-directed RNA polymerase, subunit E'/Rpb7 (COG1095): JSW08_01820 (UCD21260.1, 198 aa)
- RPB9, DNA-directed RNA polymerase, subunit M/Transcription elongation factor TFIIS (COG1594): JSW08_02965 (UCD20711.1, 102 aa)
- RPB11, DNA-directed RNA polymerase, subunit L/RPAC2 (COG1761): JSW08_02735 (UCD20666.1, 88 aa)
- RPC10, DNA-directed RNA polymerase, subunit RPC12/RpoP, contains C4-type Zn-finger (COG1996): JSW08_03960 (UCD20897.1, 45 aa)
Not found in this genome: RpoD (COG0568), RpoE (COG1595), RpoE (COG3343), RpoEps (COG5503), RpoN (COG1508), FliA (COG1191)
